Organism: Ostreococcus lucimarinus
Source: MapMan bin assignment (Mercator4 X4, Ensembl Plants 39)

Genes assigned to this bin (1):
- PRPL10 (Plastid ribosomal protein L10, imported to chloroplast, large ribosomal subunit)

MapMan bin: Protein biosynthesis > organelle translation machineries > mitochondrial ribosome > large subunit proteome > mtRPL10 | psRPL10 component
Identifier: 17.6.1.1.10
Parent bin: Protein biosynthesis > organelle translation machineries > mitochondrial ribosome > large subunit proteome
